A KEGG organism pathway
Organism: Campylobacter helveticus (Prokaryotes > Bacteria > Campylobacterota > Campylobacter)
The steps and any description are KEGG's general ones. This genome's genes are matched to them by orthology.

[Reactions]
- Acetyl-CoA <=> Acetoacetyl-CoA. 2 Acetyl-CoA <=> CoA + Acetoacetyl-CoA (R00238, EC 2.3.1.9). Catalysed by acetyl-CoA C-acetyltransferase: CHELV3228_0233.
- Acetoacetate <=> Acetoacetyl-CoA. Succinyl-CoA + Acetoacetate <=> Succinate + Acetoacetyl-CoA (R00410, EC 2.8.3.5). Catalysed by 3-oxoacid CoA-transferase subunit A: CHELV3228_0234; 3-oxoacid CoA-transferase subunit B: CHELV3228_0235.
- Succinate <=> Fumarate. Quinone + Succinate <=> Hydroquinone + Fumarate (R02164, EC 1.3.5.1). Catalysed by succinate dehydrogenase flavoprotein subunit: frdA (CHELV3228_0753); succinate dehydrogenase iron-sulfur subunit: frdB (CHELV3228_0754); succinate dehydrogenase subunit C: frdC (CHELV3228_0752).
- Pyruvate => Acetyl-CoA. 2 Reduced ferredoxin + Acetyl-CoA + CO2 + 2 H+ <=> 2 Oxidized ferredoxin + Pyruvate + CoA (R01196, EC 1.2.7.1, 1.2.7.11). Catalysed by 2-oxoglutarate/2-oxoacid ferredoxin oxidoreductase subunit alpha: oorA (CHELV3228_0904); 2-oxoglutarate/2-oxoacid ferredoxin oxidoreductase subunit beta: oorB (CHELV3228_0903); pyruvate-ferredoxin/flavodoxin oxidoreductase: por (CHELV3228_1695).

Name of this pathway: Butanoate metabolism - Campylobacter helveticus
KEGG pathway chv00650
Class: Metabolism > Carbohydrate metabolism
